Guanine degradation in Neotoma lepida

Class: Purine metabolism. Proteins placed by automatic annotation (unreviewed entries).

Other members. Genes: A6R68_11270 (A0A1A6FVI9)
